Protein biosynthesis > ribosome biogenesis > large ribosomal subunit (LSU) > LSU processome > pre-60S ribosomal subunit nuclear export > export factor (MRT4)
Aquilegia oxysepala, MapMan bin assignment (PLAZA 5.0)

Identifier: 17.1.2.2.2.6
Parent bin: Protein biosynthesis > ribosome biogenesis > large ribosomal subunit (LSU) > LSU processome > pre-60S ribosomal subunit nuclear export

Genes assigned to this bin (1):
- Aqoxy4G02442
